Selenocysteinyl-tRNA(Sec) biosynthesis in Paraeggerthella hongkongensis

Class: Aminoacyl-tRNA biosynthesis. Proteins placed by automatic annotation (unreviewed entries).

Sub-pathway: L-seryl-tRNA(Sec) from L-serine and tRNA(Sec)
Step 1 of 1: serine--tRNA ligase (EC 6.1.1.11). Genes: serS (DMP08_08955, A0A3N0B407)
  tRNA(Ser) + L-serine + ATP = L-seryl-tRNA(Ser) + AMP + diphosphate + H(+) [RHEA:12292]
  tRNA(Sec) + L-serine + ATP = L-seryl-tRNA(Sec) + AMP + diphosphate + H(+) [RHEA:42580]

Sub-pathway: selenocysteinyl-tRNA(Sec) from L-seryl-tRNA(Sec) (bacterial route)
Step 1 of 1: L-seryl-tRNA(Sec) selenium transferase (EC 2.9.1.1). Genes: selA (DMP08_01965, A0A3N0BJE4)
  L-seryl-tRNA(Sec) + selenophosphate + H(+) = L-selenocysteinyl-tRNA(Sec) + phosphate [RHEA:22728]
